Pantothenate and coenzyme A biosynthesis III

Organism: Fragaria vesca
Source: Plant Reactome R-FVE-1119394

Inferred computationally, by protein orthology, from the curated rice pathway; names of forms and residue numbers follow that pathway's proteins.

Parent pathway: Cofactor biosyntheses

Steps, following the curated links (steps without a link are placed after those that make their inputs):

Reaction 1: pantoyl lactone+beta-alanine->pantothenate
Reaction: pantoyl lactone + b-Ala → PanK
Takes place in: cytosol
Enzyme or catalyst: mrna17530.1-v1.0-hybrid, pantoate-beta-alanine ligase activity (EC 6.3.2.1)
Where:
  pantoyl lactone = (R)-pantolactone
  b-Ala = beta-alanine zwitterion
  PanK = (R)-pantothenate
Followed by: step 2

Reaction 2: Pantothenate kinase
Reaction: PanK + ATP → ADP + PPanK
Takes place in: cytosol
Enzyme or catalyst: Pantothenate kinase.
Where:
  PPanK = (R)-4'-phosphonatopantothenate(3-)
  Pantothenate kinase. = any of mrna32189.1-v1.0-hybrid, Homologues of pantothenate kinase (LOC_OS09G32820.1)
  Homologues of pantothenate kinase (LOC_OS09G32820.1) = any of mrna25903.1-v1.0-hybrid, mrna01487.1-v1.0-hybrid, mrna27969.1-v1.0-hybrid
Follows, from another pathway: Pantoate--beta-alanine ligase (in Pantothenate biosynthesis I)

Reaction 3: Pantetheine-phosphate adenylyltransferase
Reaction: ATP + PPANT → DP-CoA + PPi
Takes place in: cytosol
Enzyme or catalyst: Homologues of Pantetheine-phosphate adenylyltransferase (LOC_OS03G42730.1)
Where:
  PPANT = D-pantetheine 4'-phosphate(2-)
  DP-CoA = 3'-dephospho-CoA(2-)
  Homologues of Pantetheine-phosphate adenylyltransferase (LOC_OS03G42730.1) = any of mrna04428.1-v1.0-hybrid, mrna06863.1-v1.0-hybrid, mrna01826.1-v1.0-hybrid, mrna11193.1-v1.0-hybrid, mrna00322.1-v1.0-hybrid, mrna06403.1-v1.0-hybrid, mrna03841.1-v1.0-hybrid, mrna01970.1-v1.0-hybrid, mrna04445.1-v1.0-hybrid, mrna28576.1-v1.0-hybrid, mrna27311.1-v1.0-hybrid, mrna21285.1-v1.0-hybrid, mrna25425.1-v1.0-hybrid, mrna25428.1-v1.0-hybrid, mrna06400.1-v1.0-hybrid, mrna28565.1-v1.0-hybrid, mrna26657.1-v1.0-hybrid, mrna00317.1-v1.0-hybrid, mrna10763.1-v1.0-hybrid, mrna06402.1-v1.0-hybrid, mrna28567.1-v1.0-hybrid, mrna30299.1-v1.0-hybrid, mrna31137.1-v1.0-hybrid, mrna01825.1-v1.0-hybrid, mrna25422.1-v1.0-hybrid, mrna24052.1-v1.0-hybrid, mrna21759.1-v1.0-hybrid, mrna32369.1-v1.0-hybrid, mrna28575.1-v1.0-hybrid, mrna27309.1-v1.0-hybrid, mrna32368.1-v1.0-hybrid

Members (36): mrna00317.1-v1.0-hybrid, mrna00322.1-v1.0-hybrid, mrna01487.1-v1.0-hybrid, mrna01825.1-v1.0-hybrid, mrna01826.1-v1.0-hybrid, mrna01970.1-v1.0-hybrid, mrna03841.1-v1.0-hybrid, mrna04428.1-v1.0-hybrid, mrna04445.1-v1.0-hybrid, mrna06400.1-v1.0-hybrid, mrna06402.1-v1.0-hybrid, mrna06403.1-v1.0-hybrid, mrna06863.1-v1.0-hybrid, mrna10763.1-v1.0-hybrid, mrna11193.1-v1.0-hybrid, mrna17530.1-v1.0-hybrid, mrna21285.1-v1.0-hybrid, mrna21759.1-v1.0-hybrid, mrna24052.1-v1.0-hybrid, mrna25422.1-v1.0-hybrid, mrna25425.1-v1.0-hybrid, mrna25428.1-v1.0-hybrid, mrna25903.1-v1.0-hybrid, mrna26657.1-v1.0-hybrid, mrna27309.1-v1.0-hybrid, mrna27311.1-v1.0-hybrid, mrna27969.1-v1.0-hybrid, mrna28565.1-v1.0-hybrid, mrna28567.1-v1.0-hybrid, mrna28575.1-v1.0-hybrid, mrna28576.1-v1.0-hybrid, mrna30299.1-v1.0-hybrid, mrna31137.1-v1.0-hybrid, mrna32189.1-v1.0-hybrid, mrna32368.1-v1.0-hybrid, mrna32369.1-v1.0-hybrid